Organism: Acidithiobacillus ferrooxidans. Proteins placed by automatic annotation (unreviewed entries).

Sub-pathway: heme O from protoheme
Step 1 of 1: heme o synthase (EC 2.5.1.141). Genes: ctaB (A4H96_04455, A0A179BLN5), ctaB (DN052_04485, A0A2W1K2T3)
  heme b + (2E,6E)-farnesyl diphosphate + H2O = Fe(II)-heme o + diphosphate [RHEA:28070]

Pathway: heme O biosynthesis (porphyrin-containing compound metabolism) in Acidithiobacillus ferrooxidans.
